A KEGG organism pathway
Organism: Formosa sp. Hel1_33_131 (Prokaryotes > Bacteria > Bacteroidota > Formosa)
Projected from a reference pathway through KEGG orthologs, so not all of it need apply to this organism.

Reactions:
Homogentisate => 4-Maleylacetoacetate. Homogentisate + Oxygen <=> 4-Maleylacetoacetate (R02519, EC 1.13.11.5). Catalysed by homogentisate 1,2-dioxygenase: FORMB_00670.
4-Fumarylacetoacetate => Fumarate + Acetoacetate. Acetoacetate + Fumarate <=> 4-Fumarylacetoacetate + H2O (R01364, EC 3.7.1.2). Catalysed by fumarylacetoacetase: FORMB_00700.

This pathway is Styrene degradation - Formosa sp. Hel1_33_131.
KEGG pathway for00643
Class: Metabolism > Xenobiotics biodegradation and metabolism
